# D-Amino acid metabolism - Latilactobacillus curvatus
KEGG pathway lcv00470
Organism: Latilactobacillus curvatus (Prokaryotes > Bacteria > Bacilli > Latilactobacillus)
Genes are placed on KEGG's reference pathway by orthology. The organism may not use every step.
Class: Metabolism > Metabolism of other amino acids

## Reactions
* L-Alanine <=> D-Alanine (R00401, EC 5.1.1.1). Catalysed by alanine racemase: FBA2_08160.
* D-Alanine => D-Alanyl-D-alanine. ATP + 2 D-Alanine <=> ADP + Orthophosphate + D-Alanyl-D-alanine (R01150, EC 6.3.2.4). Catalysed by D-alanine-D-alanine ligase: FBA2_00250.
* D-Alanine => O-D-Alanyl-poly(ribitol phosphate). ATP + D-Alanine + Poly(ribitol phosphate) <=> AMP + Diphosphate + O-D-Alanyl-poly(ribitol phosphate) (R02718, EC 6.1.1.13). Catalysed by D-alanine--poly(phosphoribitol) ligase subunit 1: FBA2_02030; D-alanine--poly(phosphoribitol) ligase subunit 2: FBA2_02040.
* L-Aspartate <=> D-Aspartate (R00491, EC 5.1.1.13). Catalysed by aspartate racemase: FBA2_01660.
* D-Glutamine => D-Glutamate. D-Glutamine + H2O <=> D-Glutamate + Ammonia (R01579, EC 3.5.1.2). Catalysed by phosphoribosylformylglycinamidine synthase subunit PurQ / glutaminase: FBA2_03395.
* D-Glutamate => UDP-N-acetylmuramoyl-L-alanyl-D-glutamate. ATP + UDP-N-acetylmuramoyl-L-alanine + D-Glutamate <=> ADP + Orthophosphate + UDP-N-acetylmuramoyl-L-alanyl-D-glutamate (R02783, EC 6.3.2.9). Catalysed by UDP-N-acetylmuramoylalanine--D-glutamate ligase: murD (FBA2_03855).
* L-Glutamate <=> D-Glutamate (R00260, EC 5.1.1.3). Catalysed by glutamate racemase: FBA2_02055.
